Organism: Bradyrhizobium jicamae. Proteins placed by automatic annotation (unreviewed entries).

Member: dTDP-4-dehydrorhamnose 3,5-epimerase (EC 5.1.3.13). Genes: CQ12_07150 (A0A0R3LD45)
  dTDP-4-dehydro-6-deoxy-alpha-D-glucose = dTDP-4-dehydro-beta-L-rhamnose [RHEA:16969]

Pathway: dTDP-L-rhamnose biosynthesis (carbohydrate biosynthesis) in Bradyrhizobium jicamae.
